AGORA2 Parascardovia denticolens F0305: Starch and sucrose metabolism
Organism: Parascardovia denticolens F0305
23 reactions and 15 genes.
Reactions are grouped by the subsystem they have in other AGORA2 strains.

reaction | equation | compartment | EC | gene rule | PMID
AMY1e: Alpha-Amylase, Extracellular (Strch1 -> Strch2) | 8 H2O + starch, structure 1 (1,6-{7[1,4-Glc], 4[1,4-Glc]}) => 8 D-glucose + starch, structure 2 (1,6-{2[1,4-Glc], [1,4-Glc]}) | extracellular | - | - | -
O16G2e: Oligo-1, 6-Glucosidase (Strch2 ->Strch3), Extracellular | H2O + starch, structure 2 (1,6-{2[1,4-Glc], [1,4-Glc]}) => D-glucose + Maltose | extracellular | - | - | -
AMYLOPECTe: Amylopectin hydrolysis | Amylopectin, 900 repeat units + 299 H2O => 300 maltotriose | extracellular | - | - | -
AMYLe: amylose hydrolysis by alpha-1,4-amylase | amylose (n=300 repeat units, alpha-1,4-glc) + 199 H2O => 100 D-glucose + 100 Maltose | extracellular | 3.2.1.1 | - | -
BGLA: 1,4-beta-D-Glucan glucohydrolase | cellobiose + H2O => 2 D-glucose | cytoplasm | 3.2.1.21 | HMPREF9017_RS00405 or HMPREF9017_RS00390 or HMPREF9017_RS03290 or HMPREF9017_RS00395 or HMPREF9017_RS04895 or HMPREF9017_RS00410 or HMPREF9017_RS00400 | -
MADGBG: beta-glucosidase (methyl-alpha-D-glucoside) | H2O + alpha-Methyl-D-glucoside <=> D-glucose + methanol | cytoplasm | 3.2.1.21 | HMPREF9017_RS00405 or HMPREF9017_RS00390 or HMPREF9017_RS00395 or HMPREF9017_RS03290 or HMPREF9017_RS04895 or HMPREF9017_RS00400 or HMPREF9017_RS00410 | -
MBDGBG: beta-glucosidase | H2O + beta-Methylglucoside <=> D-glucose + methanol | cytoplasm | 3.2.1.21 | HMPREF9017_RS00390 or HMPREF9017_RS00405 or HMPREF9017_RS00395 or HMPREF9017_RS03290 or HMPREF9017_RS04895 or HMPREF9017_RS00400 or HMPREF9017_RS00410 | -
DEXTRINASE: Maltodextrin glucosidase (dextrin) | Dextrin + 5 H2O => 6 D-glucose | cytoplasm | 3.2.1.20 | HMPREF9017_RS06445 or HMPREF9017_RS00765 | -
FFSD: beta-fructofuranosidase | H2O + Sucrose 6-phosphate => D-Fructose + D-Glucose 6-phosphate | cytoplasm | 3.2.1.26 | HMPREF9017_RS02680 or HMPREF9017_RS02655 | -
GLCP: glycogen phosphorylase | Glycogen + phosphate => D-Glucose 1-phosphate | cytoplasm | - | HMPREF9017_RS00655 | -
ISOMALT: Isomaltose 6-alpha-D-glucanohydrolase | H2O + Isomaltose, Brachiose => 2 D-glucose | cytoplasm | 3.2.1.10 | HMPREF9017_RS00765 or HMPREF9017_RS06445 | -
MALT6PH: maltose-6-phosphate hydrolase | H2O + Maltose 6-phosphate => D-Glucose 6-phosphate + D-glucose | cytoplasm | 3.2.1.122 | - | -
MTI: maltose trehalose isomerase | Trehalose <=> Maltose | cytoplasm | 5.4.99.16 | HMPREF9017_RS02750 | -
AMALT1: Amylomaltase (maltotriose) | Maltose + maltotriose => D-glucose + Maltotetraose | cytoplasm | 2.4.1.25 | HMPREF9017_RS01430 | -
AMALT2: Amylomaltase (maltotetraose) | Maltose + Maltotetraose => D-glucose + maltopentaose | cytoplasm | 2.4.1.25 | HMPREF9017_RS01430 | -
AMALT3: Amylomaltase (maltopentaose) | Maltose + maltopentaose => D-glucose + Maltohexaose | cytoplasm | 2.4.1.25 | HMPREF9017_RS01430 | -
AMALT4: Amylomaltase (maltohexaose) | Maltose + Maltohexaose => D-glucose + maltoheptaose | cytoplasm | 2.4.1.25 | HMPREF9017_RS01430 | -
MLTG5: Maltodextrin glucosidase (maltoheptaose) | H2O + maltoheptaose => D-glucose + Maltohexaose | cytoplasm | 3.2.1.1 | HMPREF9017_RS00765 or HMPREF9017_RS06445 | -
MLTG4: Maltodextrin glucosidase (maltohexaose) | H2O + Maltohexaose => D-glucose + maltopentaose | cytoplasm | 3.2.1.1 | HMPREF9017_RS06445 or HMPREF9017_RS00765 | -
MLTG3: Maltodextrin glucosidase (maltopentaose) | H2O + maltopentaose => D-glucose + Maltotetraose | cytoplasm | 3.2.1.1 | HMPREF9017_RS00765 or HMPREF9017_RS06445 | -
MLTG2: Maltodextrin glucosidase (maltotetraose) | H2O + Maltotetraose => D-glucose + maltotriose | cytoplasm | 3.2.1.1 | HMPREF9017_RS00765 or HMPREF9017_RS06445 | -
MLTG1: Maltodextrin Glucosidase (Maltotriose) | H2O + maltotriose => D-glucose + Maltose | cytoplasm | 3.2.1.20 | HMPREF9017_RS00765 or HMPREF9017_RS06445 | -
MALT: Alpha-Glucosidase | H2O + Maltose => 2 D-glucose | cytoplasm | 3.2.1.20 | HMPREF9017_RS00765 or HMPREF9017_RS06445 or HMPREF9017_RS05995 | -